One subsystem of EMBL GEMs Thermodesulfobacterium geofontis OPF15, a genome-scale metabolic model of Thermodesulfobacterium geofontis OPF15: 7 reactions and 7 genes.
The model file names no subsystems; reactions are grouped by the subsystem or pathway that their identifiers have in BiGG, VMH, KEGG or MetaCyc, so a group may be only a fragment of its pathway.

1. Fumarase, EC 4.2.1.2
   Fumarate + H2O <=> L-Malate  (cytosol)
   Genes: WP_013909048.1 and WP_013910400.1

2. Malate dehydrogenase, EC 1.1.1.37
   L-Malate + NAD+ <=> H+ + NADH + Oxaloacetate  (cytosol)
   Genes: WP_013909032.1 or WP_013910007.1

3. Citrate synthase, EC 2.3.3.3
   Acetyl-CoA + H2O + Oxaloacetate => Citrate + CoA + H+  (cytosol)
   Genes: WP_013910338.1

4. Aconitase, EC 4.2.1.3
   Citrate <=> Isocitrate  (cytosol)
   Genes: WP_013910362.1

5. Aconitase (half-reaction B, Isocitrate hydro-lyase), EC 4.2.1.3
   Cis-Aconitate + H2O <=> Isocitrate  (cytosol)
   Genes: WP_013910362.1

6. Isocitrate dehydrogenase (NADP), EC 1.1.1.42
   Isocitrate + NADP+ <=> 2-Oxoglutarate + CO2 + NADPH  (cytosol)
   Genes: WP_013910212.1

7. Aconitase (half-reaction A, Citrate hydro-lyase), EC 4.2.1.3
   Citrate <=> Cis-Aconitate + H2O  (cytosol)
   Genes: WP_013910362.1

Subsystem: Citric Acid Cycle